Organism: Fusarium circinatum. Proteins placed by automatic annotation (unreviewed entries).

Member: thymidylate synthase (EC 2.1.1.45). Genes: FCIRC_5290 (A0A8H5U786)
  dUMP + (6R)-5,10-methylene-5,6,7,8-tetrahydrofolate = 7,8-dihydrofolate + dTMP [RHEA:12104]

Pathway: dTTP biosynthesis (pyrimidine metabolism) in Fusarium circinatum.
